Nitrotoluene degradation - Marinitoga aeolica
KEGG pathway maeo00633
Organism: Marinitoga aeolica (Prokaryotes > Bacteria > Thermotogota > Marinitoga)
Derived from the reference map by orthology, which does not show that the pathway is active here.
Only part of this genome's gene assignments is listed here.
Class: Metabolism > Xenobiotics biodegradation and metabolism

## Reactions
2,4-Diamino-6-nitrotoluene <=> 2,4-Diamino-6-hydroxylaminotoluene (R08034, EC 1.2.7.1). Catalysed by pyruvate ferredoxin oxidoreductase alpha subunit: porA (JRV97_02920); pyruvate ferredoxin oxidoreductase beta subunit: JRV97_02915; pyruvate ferredoxin oxidoreductase delta subunit: JRV97_02925; pyruvate ferredoxin oxidoreductase gamma subunit: JRV97_02930.
